Pentose phosphate pathway in Ornatilinea apprima P3M 1
Subsystem of EMBL GEMs Ornatilinea apprima P3M 1, a genome-scale metabolic model of Ornatilinea apprima P3M 1. It holds 14 reactions and 17 genes.
The model file names no subsystems; reactions are grouped by the subsystem or pathway that their identifiers have in BiGG, VMH, KEGG or MetaCyc, so a group may be only a fragment of its pathway.

1. Beta-D-Glucose-6-phosphate NADP+ 1-oxoreductase, EC 1.1.1.49
   NADP+ + Beta D glucose 6 phosphate -> 6-phospho-D-glucono-1,5-lactone + H+ + NADPH  (cytosol)
   Genes: WP_075061097.1

2. Glucose 6-phosphate dehydrogenase, EC 1.1.1.49
   D-Glucose 6-phosphate + NADP+ <-> 6-phospho-D-glucono-1,5-lactone + H+ + NADPH  (cytosol)
   Genes: WP_075061097.1

3. 6-phosphogluconolactonase, EC 3.1.1.31
   6-phospho-D-glucono-1,5-lactone + H2O -> 6-Phospho-D-gluconate + H+  (cytosol)
   Genes: WP_075060976.1

4. 6-phosphogluconate dehydratase, EC 4.2.1.12
   6-Phospho-D-gluconate -> 2-Dehydro-3-deoxy-D-gluconate 6-phosphate + H2O  (cytosol)
   Genes: WP_075062750.1

5. 2-dehydro-3-deoxy-phosphogluconate aldolase, EC 4.1.2.55
   2-Dehydro-3-deoxy-D-gluconate 6-phosphate -> Glyceraldehyde 3-phosphate + Pyruvate  (cytosol)
   Genes: WP_075062360.1

6. Transaldolase, EC 2.2.1.2
   Glyceraldehyde 3-phosphate + Sedoheptulose 7-phosphate <-> D-Erythrose 4-phosphate + D-Fructose 6-phosphate  (cytosol)
   Genes: WP_075061217.1 or WP_075061323.1

7. Sedoheptulose 1,7-bisphosphate D-glyceraldehyde-3-phosphate-lyase, EC 4.1.2.13
   Sedoheptulose 1,7-bisphosphate <-> Dihydroxyacetone phosphate + D-Erythrose 4-phosphate  (cytosol)
   Genes: WP_075062042.1

8. Transketolase, EC 2.2.1.1
   D-Erythrose 4-phosphate + D-Xylulose 5-phosphate <-> D-Fructose 6-phosphate + Glyceraldehyde 3-phosphate  (cytosol)
   Genes: WP_082389809.1 or (WP_075061989.1 and WP_075061990.1)

9. Transketolase, EC 2.2.1.1
   Alpha-D-Ribose 5-phosphate + D-Xylulose 5-phosphate <-> Glyceraldehyde 3-phosphate + Sedoheptulose 7-phosphate  (cytosol)
   Genes: WP_082389809.1 or (WP_075061989.1 and WP_075061990.1)

10. Phosphofructokinase (s7p), EC 2.7.1.11
   ATP + Sedoheptulose 7-phosphate -> ADP + H+ + Sedoheptulose 1,7-bisphosphate  (cytosol)
   Genes: WP_075062943.1

11. Sedoheptulose-bisphosphatase, EC 3.1.3.37
   H2O + Sedoheptulose 1,7-bisphosphate -> Phosphate + Sedoheptulose 7-phosphate  (cytosol)
   Genes: WP_075061746.1

12. Phosphogluconate dehydrogenase, EC 1.1.1.44
   6-Phospho-D-gluconate + NADP+ -> CO2 + NADPH + D-Ribulose 5-phosphate  (cytosol)
   Genes: WP_075061560.1

13. Ribulose 5-phosphate 3-epimerase, EC 5.1.3.1
   D-Ribulose 5-phosphate <-> D-Xylulose 5-phosphate  (cytosol)
   Genes: WP_075063599.1

14. Ribose-5-phosphate isomerase, EC 5.3.1.6
   Alpha-D-Ribose 5-phosphate <-> D-Ribulose 5-phosphate  (cytosol)
   Genes: WP_075061324.1 or WP_075061679.1 or WP_075063529.1

Genes: WP_075062360.1, WP_075062750.1, WP_075062042.1, WP_075061097.1, WP_075061560.1, WP_075062943.1, WP_075060976.1, WP_075063599.1, WP_075061324.1, WP_075061679.1, WP_075063529.1, WP_075061746.1, WP_075061217.1, WP_075061323.1, WP_082389809.1, WP_075061989.1, WP_075061990.1